Pyrroloquinoline quinone biosynthesis in Neobacillus bataviensis

Class: Cofactor biosynthesis. Proteins placed by automatic annotation (unreviewed entries).

Member: pyrroloquinoline-quinone synthase (EC 1.3.3.11). Genes: pqqC (FB550_12278, A0A561CGU4)
  6-(2-amino-2-carboxyethyl)-7,8-dioxo-1,2,3,4,7,8-hexahydroquinoline-2,4-dicarboxylate + 3 O2 = pyrroloquinoline quinone + 2 H2O2 + 2 H2O + H(+) [RHEA:10692]
Member: PqqA peptide cyclase (EC 1.21.98.4). Genes: pqqE (FB550_12280, A0A561CGJ5)
  [PQQ precursor protein] + S-adenosyl-L-methionine = E-Y cross-linked-[PQQ precursor protein] + 5'-deoxyadenosine + L-methionine + H(+) [RHEA:56836]
Other members. Genes: FB550_12279 (A0A561CGF6)
